Protein biosynthesis > ribosome biogenesis > small ribosomal subunit (SSU) > SSU proteome > component RPS29
Secale cereale, MapMan bin assignment (PLAZA 5.0)

Identifier: 17.1.3.1.31
Parent bin: Protein biosynthesis > ribosome biogenesis > small ribosomal subunit (SSU) > SSU proteome

Genes assigned to this bin (2):
- GWHGASIY025040
- GWHGASIY028533
